A KEGG organism pathway
Organism: Candidatus Lokiarchaeum sp. GC14_75 (Prokaryotes > Archaea > Promethearchaeota > Lokiarchaeum)
Genes are placed on KEGG's reference pathway by orthology. The organism may not use every step.

[Reactions]
* Hydrogen selenide => Selenophosphoric acid. ATP + Hydrogen selenide + H2O <=> AMP + Selenophosphoric acid + Orthophosphate (R03595, EC 2.7.9.3). Catalysed by selenide, water dikinase: Lokiarch_17750.
* O-Phosphoseryl-tRNA(Sec) + Selenophosphoric acid => L-Selenocysteinyl-tRNA(Sec). O-Phosphoseryl-tRNA(Sec) + Selenophosphoric acid + H2O <=> L-Selenocysteinyl-tRNA(Sec) + 2 Orthophosphate (R08224, EC 2.9.1.2). Catalysed by O-phospho-L-seryl-tRNASec:L-selenocysteinyl-tRNA synthase: spcS (Lokiarch_10080).
* Selenate => Adenylyl selenate. ATP + Selenate <=> Diphosphate + Adenylyl selenate (R04929, EC 2.7.7.4). Catalysed by sulfate adenylyltransferase: sat_1 (Lokiarch_12740), sat_2 (Lokiarch_30010).
* Selenohomocysteine => L-Selenomethionine. Selenohomocysteine + 5-Methyltetrahydropteroyltri-L-glutamate <=> L-Selenomethionine + Tetrahydropteroyltri-L-glutamate (R09365, EC 2.1.1.13, 2.1.1.14). Catalysed by 5-methyltetrahydrofolate--homocysteine methyltransferase: yitJ_3 (Lokiarch_24550); 5-methyltetrahydropteroyltriglutamate--homocysteine methyltransferase: metE (Lokiarch_16750).
* L-Selenomethionine => Selenomethionyl-tRNA(Met). ATP + L-Selenomethionine + tRNA(Met) <=> AMP + Diphosphate + Selenomethionyl-tRNA(Met) (R04773, EC 6.1.1.10). Catalysed by methionyl-tRNA synthetase: metG (Lokiarch_05200).
* Selenite => Hydrogen selenide. Hydrogen selenide + 3 NADP+ + 3 H2O <=> Selenite + 3 NADPH + 5 H+ (R03596, EC 1.8.1.9). Catalysed by thioredoxin reductase (NADPH): trxB_1 (Lokiarch_23720), trxB_2 (Lokiarch_46360), trxB_3 (Lokiarch_50150).
* L-Seryl-tRNA(Sec) => O-Phosphoseryl-tRNA(Sec). L-Seryl-tRNA(Sec) + ATP <=> O-Phosphoseryl-tRNA(Sec) + ADP (R08223, EC 2.7.1.164). Catalysed by O-phosphoseryl-tRNA(Sec) kinase: pstK (Lokiarch_31880).
* Methylselenic acid => Methaneselenol. 2 NADPH + 2 H+ + Methylselenic acid <=> 2 NADP+ + 2 H2O + Methaneselenol (R09372, EC 1.8.1.9). Catalysed by thioredoxin reductase (NADPH): trxB_1, trxB_2, trxB_3.

The pathway described above: Selenocompound metabolism - Candidatus Lokiarchaeum sp. GC14_75
KEGG pathway loki00450
Class: Metabolism > Metabolism of other amino acids
